Pathway: Integrated stress response (ISR) signaling pathway - Alosa sapidissima (American shad)
KEGG pathway asad04156
Organism: Alosa sapidissima (American shad) (Eukaryotes > Animals > Fishes > other Teleostei)
The steps and any description are KEGG's general ones. This genome's genes are matched to them by orthology.
Class: Cellular Processes > Cell growth and death

## Genes
eif2s1b (121711361): translation initiation factor 2 subunit 1 [K03237]
eif2b5 (121707496): translation initiation factor eIF-2B subunit epsilon [K03240]
eif2b3 (121718197): translation initiation factor eIF-2B subunit gamma [K03241]
eif2s3 (121688091): translation initiation factor 2 subunit 3 [K03242]
eif2b4 (121710953): translation initiation factor eIF-2B subunit delta [K03680]
eif2b2 (121711919): translation initiation factor eIF-2B subunit beta [K03754]
hspa9 (121694249): molecular chaperone DnaK [K04043]
hspd1 (121698322): (RefSeq) 60 kDa heat shock protein, mitochondrial [K04077; EC 5.6.1.7]
121698732: 60 kDa heat shock protein, mitochondrial [K04077; EC 5.6.1.7]
121712164: heat shock protein HSP 90-alpha 1-like [K04079]
121712165: heat shock protein HSP 90-alpha 1-like [K04079]
atf4b (121705846): cyclic AMP-dependent transcription factor ATF-4 [K04374]
atf4a (121718204): cyclic AMP-dependent transcription factor ATF-4 [K04374]
ddit3 (121706412): DNA damage-inducible transcript 3 [K04452]
hdr (121715425): tumor necrosis factor receptor superfamily member 10A/B [K04722]
ppp1cc (121679722): (RefSeq) serine\/threonine-protein phosphatase PP1-gamma catalytic subunit A [K06269; EC 3.1.3.16]
121689655: serine\/threonine-protein phosphatase PP1-beta catalytic subunit [K06269; EC 3.1.3.16]
121699917: serine\/threonine-protein phosphatase alpha-2 isoform-like [K06269; EC 3.1.3.16]
ppp1caa (121705265): (RefSeq) protein phosphatase 1, catalytic subunit, alpha isozyme a [K06269; EC 3.1.3.16]
121711319: serine\/threonine-protein phosphatase PP1-beta catalytic subunit-like [K06269; EC 3.1.3.16]
mtor (121712776): (RefSeq) serine\/threonine-protein kinase mTOR isoform X1 [K07203; EC 2.7.11.1]
rptor (121719241): regulatory associated protein of mTOR [K07204]
121693759: glutathione-specific gamma-glutamylcyclotransferase 1-like [K07232; EC 4.3.2.7]
chac2 (121696925): (RefSeq) putative glutathione-specific gamma-glutamylcyclotransferase 2 [K07232; EC 4.3.2.7]
121711430: glutathione-specific gamma-glutamylcyclotransferase 1-like [K07232; EC 4.3.2.7]
mlst8 (121700068): target of rapamycin complex subunit LST8 [K08266]
ddit4 (121699896): DNA-damage-inducible transcript 4 [K08270]
121682200: GABA(A) receptor-associated protein [K08341]
121689787: GABA(A) receptor-associated protein [K08341]
121708747: GABA(A) receptor-associated protein [K08341]
zgc:92606 (121720010): GABA(A) receptor-associated protein [K08341]
gabarapl2 (121724235): GABA(A) receptor-associated protein [K08341]
lonp1 (121677618): (RefSeq) lon protease homolog, mitochondrial [K08675; EC 3.4.21.53]
eif2ak3 (121693165): (RefSeq) eukaryotic translation initiation factor 2-alpha kinase 3 isoform X1 [K08860; EC 2.7.11.1]
hspa5 (121679866): (RefSeq) endoplasmic reticulum chaperone BiP [K09490; EC 5.6.1.10]
121680660: endoplasmic reticulum chaperone BiP-like [K09490; EC 5.6.1.10]
pmaip1 (121680479): phorbol-12-myristate-13-acetate-induced protein 1 [K10131]
telo2 (121699668): telomere length regulation protein [K11137]
akt1s1 (121705859): proline-rich AKT1 substrate 1 [K16184]
eif2ak1 (121700347): (RefSeq) eukaryotic translation initiation factor 2-alpha kinase 1 isoform X1 [K16194; EC 2.7.11.1]
121685715: interferon-induced, double-stranded RNA-activated protein kinase-like isoform X1 [K16195; EC 2.7.11.1]
eif2ak4 (121693699): (RefSeq) LOW QUALITY PROTEIN: eIF-2-alpha kinase GCN2 [K16196; EC 2.7.11.1]
ppp1r15b (121707940): protein phosphatase 1 regulatory subunit 15B [K17558]
ppp1r15b (121723372): protein phosphatase 1 regulatory subunit 15B [K17558]
deptor (121705518): DEP domain-containing mTOR-interacting protein [K20402]
si:dkeyp-97e7.9 (121707160): DEP domain-containing mTOR-interacting protein [K20402]
tti1 (121713536): TELO2-interacting protein 1 [K20403]
fgf21 (121704915): fibroblast growth factor 21 [K22429]
chchd2 (121683696): coiled-coil-helix-coiled-coil-helix domain-containing protein 2 [K22758]
chchd10 (121698262): coiled-coil-helix-coiled-coil-helix domain-containing protein 10 [K22759]
oma1 (121677624): metalloendopeptidase OMA1, mitochondrial [K23010; EC 3.4.24.-]
